Pathway: Cysteine and methionine metabolism - Clostridium saccharobutylicum
KEGG pathway csb00270
Organism: Clostridium saccharobutylicum (Prokaryotes > Bacteria > Clostridia > Clostridium)
Projected from a reference pathway through KEGG orthologs, so not all of it need apply to this organism.
Class: Metabolism > Amino acid metabolism

Cysteine and methionine are sulfur-containing amino acids. Cysteine is synthesized from serine through different pathways in different organism groups. In bacteria and plants, cysteine is converted from serine (via acetylserine) by transfer of hydrogen sulfide. In animals, methionine-derived homocysteine is used as sulfur source and its condensation product with serine (cystathionine) is converted to cysteine. Cysteine is metabolized to pyruvate in multiple routes. Methionine is an essential amino acid, which animals cannot synthesize. In bacteria and plants, methionine is synthesized from aspartate. S-Adenosylmethionine (SAM), synthesized from methionine and ATP, is a methyl group donor in many important transfer reactions including DNA methylation for regulation of gene expression. SAM may also be used to regenerate methionine in the methionine salvage pathway.

Methionine biosynthesis, aspartate => homoserine => methionine (module M00017, complete in this genome)
Step 1: L-Aspartate => 4-Phospho-L-aspartate. ATP + L-Aspartate <=> ADP + 4-Phospho-L-aspartate (R00480, EC 2.7.2.4). Catalysed by aspartate kinase: yclM (CLSA_c11600), dapG (CLSA_c14500).
Step 2: 4-Phospho-L-aspartate => L-Aspartate 4-semialdehyde. L-Aspartate 4-semialdehyde + Orthophosphate + NADP+ <=> 4-Phospho-L-aspartate + NADPH + H+ (R02291, EC 1.2.1.11). Catalysed by aspartate-semialdehyde dehydrogenase: asd (CLSA_c27500).
Step 3: L-Aspartate 4-semialdehyde <=> L-Homoserine. L-Homoserine + NAD+ <=> L-Aspartate 4-semialdehyde + NADH + H+ (R01773, EC 1.1.1.3). Catalysed by homoserine dehydrogenase: hom (CLSA_c28350). Alternatively: L-Homoserine + NADP+ <=> L-Aspartate 4-semialdehyde + NADPH + H+ (R01775, EC 1.1.1.3). Catalysed by homoserine dehydrogenase: hom.
Step 4: L-Homoserine <=> O-Succinyl-L-homoserine. Succinyl-CoA + L-Homoserine <=> CoA + O-Succinyl-L-homoserine (R01777, EC 2.3.1.46). Catalysed by homoserine O-succinyltransferase/O-acetyltransferase: metA (CLSA_c31870).
Step 5: O-Succinyl-L-homoserine => L-Cystathionine. O-Succinyl-L-homoserine + L-Cysteine <=> L-Cystathionine + Succinate (R03260, EC 2.5.1.48). Catalysed by cystathionine gamma-synthase: CLSA_c02830.
Step 6: From the product of step 3: L-Homoserine => O-Phospho-L-homoserine. ATP + L-Homoserine <=> ADP + O-Phospho-L-homoserine (R01771, EC 2.7.1.39). Catalysed by homoserine kinase: thrB (CLSA_c31510).
Step 7: O-Phospho-L-homoserine => L-Cystathionine. Reaction R13363. No gene is listed for this step.
Step 8: L-Cystathionine => L-Homocysteine. L-Cystathionine + H2O <=> L-Homocysteine + Ammonia + Pyruvate (R01286, EC 4.4.1.13). Catalysed by cysteine-S-conjugate beta-lyase: metC (CLSA_c02840).
Step 9: L-Homocysteine => L-Methionine. 5-Methyltetrahydrofolate + L-Homocysteine <=> Tetrahydrofolate + L-Methionine (R00946, EC 2.1.1.13). Catalysed by 5-methyltetrahydrofolate--homocysteine methyltransferase: metH (CLSA_c30720); methionine synthase / methylenetetrahydrofolate reductase (NADH): CLSA_c17710.

Cysteine biosynthesis, serine => cysteine (module M00021, complete in this genome)
Step 1: L-Serine <=> O-Acetyl-L-serine. L-Serine + Acetyl-CoA <=> O-Acetyl-L-serine + CoA (R00586, EC 2.3.1.30). Catalysed by serine O-acetyltransferase: CLSA_c29730, cysE (CLSA_c40540).
Step 2: O-Acetyl-L-serine + Hydrogen sulfide => L-Cysteine. O-Acetyl-L-serine + Hydrogen sulfide <=> L-Cysteine + Acetate (R00897, EC 2.5.1.47). Catalysed by cysteine synthase: cysK1 (CLSA_c08570), cysK2 (CLSA_c40550).

Cysteine biosynthesis, methionine => cysteine (module M00609, partly present)
Step 1: L-Methionine => S-Adenosyl-L-methionine. Orthophosphate + Diphosphate + S-Adenosyl-L-methionine <=> ATP + L-Methionine + H2O (R00177, EC 2.5.1.6). Catalysed by S-adenosylmethionine synthetase: metK (CLSA_c05320).
Step 2: S-Adenosyl-L-methionine <=> S-Adenosyl-L-homocysteine (R10404, EC 2.1.1.-). Catalysed by putative AdoMet-dependent methyltransferase: CLSA_c34520.
Step 3: S-Adenosyl-L-homocysteine => S-Ribosyl-L-homocysteine. S-Adenosyl-L-homocysteine + H2O <=> S-Ribosyl-L-homocysteine + Adenine (R00194, EC 3.2.2.9). Catalysed by adenosylhomocysteine nucleosidase: mtnN (CLSA_c43930).
Step 4: S-Ribosyl-L-homocysteine => L-Homocysteine. S-Ribosyl-L-homocysteine <=> (S)-4,5-Dihydroxypentane-2,3-dione + L-Homocysteine (R01291, EC 4.4.1.21). Catalysed by S-ribosylhomocysteine lyase: luxS (CLSA_c30740).
Step 5: L-Homocysteine => L-Cystathionine. Reaction R10305. No gene is listed for this step.
Step 6: L-Cystathionine <=> L-Cysteine. Reaction R01001. No gene is listed for this step.

Further reactions
  S-Adenosyl-L-methionine => S-Adenosylmethioninamine. S-Adenosyl-L-methionine + H+ <=> S-Adenosylmethioninamine + CO2 (R00178, EC 4.1.1.50). Catalysed by S-adenosylmethionine decarboxylase: speD (CLSA_c07740).
  S-Adenosylmethioninamine => 5'-Methylthioadenosine. S-Adenosylmethioninamine + Putrescine <=> 5'-Methylthioadenosine + Spermidine (R01920, EC 2.5.1.16). Catalysed by spermidine synthase: speE (CLSA_c07760).
  5'-Methylthioadenosine => 5-Methylthio-D-ribose. 5'-Methylthioadenosine + H2O <=> Adenine + 5-Methylthio-D-ribose (R01401, EC 3.2.2.9). Catalysed by adenosylhomocysteine nucleosidase: mtnN.
  5'-Methylthioadenosine => S-Methyl-5-thio-D-ribose 1-phosphate. 5'-Methylthioadenosine + Orthophosphate <=> Adenine + S-Methyl-5-thio-D-ribose 1-phosphate (R01402, EC 2.4.2.28). Catalysed by purine-nucleoside/S-methyl-5'-thioadenosine phosphorylase / adenosine deaminase: CLSA_c13460.
  S-Adenosyl-L-methionine => S-Adenosyl-L-homocysteine. S-Adenosyl-L-methionine + DNA cytosine <=> S-Adenosyl-L-homocysteine + 5-Methylcytosine in DNA (R04858, EC 2.1.1.37). Catalysed by DNA (cytosine-5)-methyltransferase 1: CLSA_c09450.
  Methanethiol => L-Methionine. O-Acetyl-L-homoserine + Methanethiol <=> L-Methionine + Acetate (R00651, EC 2.5.1.49). Catalysed by O-acetylhomoserine (thiol)-lyase: mdeA1 (CLSA_c03230), mdeA2 (CLSA_c10350).
  L-Homocysteine => L-Methionine. S-Methyl-L-methionine + L-Homocysteine <=> 2 L-Methionine (R11063, EC 2.1.1.10). Catalysed by homocysteine S-methyltransferase: ybgG (CLSA_c24700).
  L-Homoserine => O-Acetyl-L-homoserine. Acetyl-CoA + L-Homoserine <=> CoA + O-Acetyl-L-homoserine (R01776, EC 2.3.1.31). Catalysed by homoserine O-succinyltransferase/O-acetyltransferase: metA.
  O-Acetyl-L-homoserine => L-Homocysteine. O-Acetyl-L-homoserine + Hydrogen sulfide <=> L-Homocysteine + Acetate (R01287, EC 2.5.1.49). Catalysed by O-acetylhomoserine (thiol)-lyase: mdeA1, mdeA2.
  O-Acetyl-L-homoserine => L-Homocysteine. O-Acetyl-L-homoserine + Thiosulfate + Thioredoxin + H+ <=> L-Homocysteine + Sulfite + Thioredoxin disulfide + Acetate (R02026). Catalysed by cystathionine gamma-synthase: CLSA_c02830; O-acetylhomoserine (thiol)-lyase: mdeA1, mdeA2.
  O-Acetyl-L-homoserine => L-Cystathionine. O-Acetyl-L-homoserine + L-Cysteine <=> L-Cystathionine + Acetate (R03217, EC 2.5.1.48). Catalysed by cystathionine gamma-synthase: CLSA_c02830.
  O-Succinyl-L-homoserine => 2-Oxobutanoate. O-Succinyl-L-homoserine + H2O <=> 2-Oxobutanoate + Succinate + Ammonia (R00999, EC 2.5.1.48). Catalysed by cystathionine gamma-synthase: CLSA_c02830.
  2-Oxobutanoate <=> (S)-2-Aminobutanoate. (S)-2-Aminobutanoate + 2-Oxoglutarate <=> 2-Oxobutanoate + L-Glutamate (R10991, EC 2.6.1.42). Catalysed by branched-chain amino acid aminotransferase: ilvE2 (CLSA_c12870), CLSA_c39860.
  O-Succinyl-L-homoserine => L-Homocysteine. O-Succinyl-L-homoserine + Hydrogen sulfide <=> L-Homocysteine + Succinate (R01288, EC 2.5.1.48). Catalysed by cystathionine gamma-synthase: CLSA_c02830.
  L-Cysteine <=> Pyruvate. L-Cysteine + H2O <=> Hydrogen sulfide + Pyruvate + Ammonia (R00782, EC 4.4.1.13). Catalysed by cysteine-S-conjugate beta-lyase: metC.
  3-Sulfino-L-alanine <=> L-Alanine + Sulfur dioxide (R00863, EC 4.1.1.12). Catalysed by aspartate 4-decarboxylase: CLSA_c16110.
  3-Sulfino-L-alanine => 3-Sulfinylpyruvate. 3-Sulfino-L-alanine + 2-Oxoglutarate <=> 3-Sulfinylpyruvate + L-Glutamate (R02619, EC 2.6.1.1). Catalysed by aspartate aminotransferase: aspB (CLSA_c39880); aspartate aminotransferase: yhdR (CLSA_c17830).
  Mercaptopyruvate => 3-Mercaptolactate. 3-Mercaptolactate + NAD+ <=> Mercaptopyruvate + NADH + H+ (R03104, EC 1.1.1.27). Catalysed by L-lactate dehydrogenase: ldh1 (CLSA_c12580), ldh2 (CLSA_c31640), ldh3 (CLSA_c43720).
  L-Cysteine <=> Mercaptopyruvate. L-Cysteine + 2-Oxoglutarate <=> Mercaptopyruvate + Glutamate (R00896, EC 2.6.1.1). Catalysed by aspartate aminotransferase: aspB; aspartate aminotransferase: yhdR.
  L-Cysteate <=> 3-Sulfopyruvate. L-Cysteate + 2-Oxoglutarate <=> 3-Sulfopyruvate + L-Glutamate (R02433, EC 2.6.1.1). Catalysed by aspartate aminotransferase: aspB; aspartate aminotransferase: yhdR.
  L-Cystine => Thiocysteine. L-Cystine + H2O <=> Pyruvate + Ammonia + Thiocysteine (R02408, EC 4.4.1.13). Catalysed by cysteine-S-conjugate beta-lyase: metC.
  L-Serine => Dehydroalanine. L-Serine <=> Dehydroalanine + H2O (R00590, EC 4.3.1.17). Catalysed by L-serine dehydratase: sdhB (CLSA_c07250), sdaAA (CLSA_c07260).
  O-Phospho-L-serine <=> 3-Phosphonooxypyruvate. O-Phospho-L-serine + 2-Oxoglutarate <=> 3-Phosphonooxypyruvate + L-Glutamate (R04173, EC 2.6.1.52). Catalysed by phosphoserine aminotransferase: serC (CLSA_c07090).
  3-Phosphonooxypyruvate <=> 3-Phospho-D-glycerate. 3-Phospho-D-glycerate + NAD+ <=> 3-Phosphonooxypyruvate + NADH + H+ (R01513, EC 1.1.1.95). Catalysed by D-3-phosphoglycerate dehydrogenase / 2-oxoglutarate reductase: serA (CLSA_c43970).
  O-Phospho-L-serine => L-Cysteine. O-Phospho-L-serine + Hydrogen sulfide <=> L-Cysteine + Orthophosphate (R07274, EC 2.5.1.47). Catalysed by cysteine synthase: cysK1, cysK2.

Compounds on the reference map, across all species
S-Adenosyl-L-methionine; S-Adenosyl-L-homocysteine; Pyruvate; L-Alanine; L-Aspartate; Glutathione; Sulfate; L-Serine; L-Methionine; Sulfite; L-Cysteine; 2-Oxobutanoate; L-Homocysteine; 5'-Methylthioadenosine; 3-Phospho-D-glycerate; L-Homoserine; Hydrogen sulfide; Methanethiol; L-Aspartate 4-semialdehyde; L-Cystine; L-Cysteate; 3-Sulfino-L-alanine; D-Cysteine; Mercaptopyruvate; O-Acetyl-L-serine; O-Phospho-L-serine; O-Acetyl-L-homoserine; O-Phospho-L-homoserine; O-Succinyl-L-homoserine; S-Adenosylmethioninamine; 4-Methylthio-2-oxobutanoic acid; 1-Aminocyclopropane-1-carboxylate; L-Homocystine; Thiocysteine; Dehydroalanine; L-Cystathionine; (S)-2-Aminobutanoate; L-Methionine S-oxide; 4-Phospho-L-aspartate; 5-Methylthio-D-ribose; N-Formylmethionine; 3-Phosphonooxypyruvate; S-Inosyl-L-homocysteine; S-Ribosyl-L-homocysteine; S-Methyl-5-thio-D-ribose 1-phosphate; S-Methyl-5-thio-D-ribulose 1-phosphate; Nicotianamine; Aminoacyl-L-methionine; S-Glutathionyl-L-cysteine; 3-Sulfinylpyruvate; 3-Sulfopyruvate; 3-Mercaptolactate; S-Sulfo-L-cysteine; Ethylene; 3-(Methylthio)propanoate; Sulfur dioxide; 1-Deoxy-D-xylulose 5-phosphate; HSO3-; (S)-3-Sulfolactate; (2R)-3-Sulfolactate; 1,2-Dihydroxy-5-(methylthio)pent-1-en-3-one; 2,3-Diketo-5-methylthiopentyl-1-phosphate; 2-Hydroxy-3-keto-5-methylthiopentenyl-1-phosphate; N-Acyl-L-homoserine lactone; 5'-S-Methyl-5'-thioinosine; gamma-L-Glutamyl-L-2-aminobutyrate; Ophthalmate; S-Methyl-1-thio-D-xylulose 5-phosphate

Modules complete in this genome
  Cysteine biosynthesis, serine => cysteine (M00021)
  Methionine biosynthesis, aspartate => homoserine => methionine (M00017)

Related pathways
  Glycolysis / Gluconeogenesis; Alanine, aspartate and glutamate metabolism; Glycine, serine and threonine metabolism; Valine, leucine and isoleucine biosynthesis; Taurine and hypotaurine metabolism; Glutathione metabolism; Pyruvate metabolism; Propanoate metabolism; Pantothenate and CoA biosynthesis; Terpenoid backbone biosynthesis; Sulfur metabolism
